Organism: Vibrio superstes NBRC 103154. Proteins placed by automatic annotation (unreviewed entries).

Sub-pathway: S-methyl-5-thio-alpha-D-ribose 1-phosphate from S-methyl-5'-thioadenosine (hydrolase route)
Step 1 of 2: adenosylhomocysteine nucleosidase (EC 3.2.2.9); methylthioadenosine nucleosidase (EC 3.2.2.16). Genes: mtnN (VSU01S_06620, A0A511QMN6)
  S-methyl-5'-thioadenosine + H2O = 5-(methylsulfanyl)-D-ribose + adenine [RHEA:13617]
  S-adenosyl-L-homocysteine + H2O = S-(5-deoxy-D-ribos-5-yl)-L-homocysteine + adenine [RHEA:17805]
  5'-deoxyadenosine + H2O = 5-deoxy-D-ribose + adenine [RHEA:29859]

Pathway: L-methionine biosynthesis via salvage pathway (amino-acid biosynthesis) in Vibrio superstes NBRC 103154.
